A KEGG organism pathway
Organism: Micromonospora terminaliae (Prokaryotes > Bacteria > Actinomycetota > Micromonospora)
The steps and any description are KEGG's general ones. This genome's genes are matched to them by orthology.

Reactions
di-trans,poly-cis-Undecaprenyl diphosphate => di-trans,poly-cis-Undecaprenyl phosphate. di-trans,poly-cis-Undecaprenyl diphosphate + H2O <=> di-trans,poly-cis-Undecaprenyl phosphate + Orthophosphate (R05627, EC 3.6.1.27). Catalysed by undecaprenyl-diphosphatase: GCE86_06835.
N-Acetyl-alpha-D-glucosaminyl-diphospho-ditrans,octacis-undecaprenol + UDP-N-acetyl-D-mannosamine => N-Acetyl-beta-D-mannosaminyl-(1->4)-N-acetyl-alpha-D-glucosaminyl-diphospho-ditrans,octacis-undecaprenol. UDP-N-acetyl-D-mannosamine + N-Acetyl-alpha-D-glucosaminyl-diphospho-ditrans,octacis-undecaprenol <=> N-Acetyl-beta-D-mannosaminyl-(1->4)-N-acetyl-alpha-D-glucosaminyl-diphospho-ditrans,octacis-undecaprenol + UDP (R06129, EC 2.4.1.187). Catalysed by N-acetylglucosaminyldiphosphoundecaprenol N-acetyl-beta-D-mannosaminyltransferase: GCE86_25925.
CDP-glycerol + 4-O-[(2R)-1-Glycerophospho]-N-acetyl-beta-D-mannosaminyl-(1->4)-N-acetyl-alpha-D-glucosaminyl-diphospho-ditrans,octacis-undecaprenol => PolyGroP-WTA. n CDP-glycerol + 4-O-[(2R)-1-Glycerophospho]-N-acetyl-beta-D-mannosaminyl-(1->4)-N-acetyl-alpha-D-glucosaminyl-diphospho-ditrans,octacis-undecaprenol <=> n CMP + PolyGroP-WTA (R12861, EC 2.7.8.12). Catalysed by CDP-glycerol glycerophosphotransferase: GCE86_28250.
(GlcNAc)1 (Gro)2 (ManNAc)1 (Rib-ol)1 (*)1 (P)3 (PP-Und)1 + UDP-N-acetyl-D-glucosamine => beta-O-GlcNAcylated WTA. n UDP-N-acetyl-D-glucosamine + G13173 <=> n UDP + beta-O-GlcNAcylated WTA (R12872, EC 2.4.1.355). Catalysed by poly(ribitol-phosphate) beta-N-acetylglucosaminyltransferase: GCE86_03970.

This pathway is Teichoic acid biosynthesis - Micromonospora terminaliae.
KEGG pathway mtem00552
Class: Metabolism > Glycan biosynthesis and metabolism
